Peptidoglycan recycling in Allobosea psychrotolerans

Class: Cell wall biogenesis. Proteins placed by automatic annotation (unreviewed entries).

Member: anhydro-N-acetylmuramic acid kinase (EC 2.7.1.170). Genes: anmK (CYD53_1408, A0A2S4LRT5), anmK (CYD53_104233, A0A2S4MFQ0)
  1,6-anhydro-N-acetyl-beta-muramate + ATP + H2O = N-acetyl-D-muramate 6-phosphate + ADP + H(+) [RHEA:24952]
